A KEGG organism pathway
Organism: Neomonachus schauinslandi (Hawaiian monk seal) (Eukaryotes > Animals > Mammals > Carnivora)
Projected from a reference pathway through KEGG orthologs, so not all of it need apply to this organism.

Genes
  110574051: proteasome subunit alpha type-1-like [K02725; EC 3.4.25.1]
  PSMA1 (110576595): proteasome subunit alpha type-1 [K02725; EC 3.4.25.1]
  110580904: proteasome subunit alpha type-1-like [K02725; EC 3.4.25.1]
  110590740: proteasome subunit alpha type-1-like [K02725; EC 3.4.25.1]
  110590831: proteasome subunit alpha type-1-like [K02725; EC 3.4.25.1]
  123324042: proteasome subunit alpha type-1 [K02725; EC 3.4.25.1]
  110585398: 20S proteasome subunit alpha 2 [K02726; EC 3.4.25.1]
  PSMA2 (110592688): 20S proteasome subunit alpha 2 [K02726; EC 3.4.25.1]
  PSMA3 (110590632): 20S proteasome subunit alpha 7 [K02727; EC 3.4.25.1]
  PSMA4 (110572348): 20S proteasome subunit alpha 3 [K02728; EC 3.4.25.1]
  PSMA5 (110580303): 20S proteasome subunit alpha 5 [K02729; EC 3.4.25.1]
  110575558: LOW QUALITY PROTEIN: proteasome subunit alpha type-6-like [K02730; EC 3.4.25.1]
  110586922: LOW QUALITY PROTEIN: proteasome subunit alpha type-6-like [K02730; EC 3.4.25.1]
  PSMA7 (110569875): 20S proteasome subunit alpha 4 [K02731; EC 3.4.25.1]
  PSMA8 (110577044): 20S proteasome subunit alpha 4 [K02731; EC 3.4.25.1]
  PSMB1 (110583659): 20S proteasome subunit beta 6 [K02732; EC 3.4.25.1]
  PSMB10 (110592490): 20S proteasome subunit beta 10 [K02733; EC 3.4.25.1]
  PSMB2 (110574884): 20S proteasome subunit beta 4 [K02734; EC 3.4.25.1]
  PSMB3 (110593265): 20S proteasome subunit beta 3 [K02735; EC 3.4.25.1]
  PSMB4 (110578511): 20S proteasome subunit beta 7 [K02736; EC 3.4.25.1]
  PSMB6 (110584614): 20S proteasome subunit beta 1 [K02738; EC 3.4.25.1]
  PSMB7 (110581343): 20S proteasome subunit beta 2 [K02739; EC 3.4.25.1]
  PSMB8 (110575562): 20S proteasome subunit beta 8 [K02740; EC 3.4.25.1]
  PSMB9 (110575564): 20S proteasome subunit beta 9 [K02741; EC 3.4.25.1]
  PSMD2 (110582721): 26S proteasome non-ATPase regulatory subunit 2 isoform X1 [K03028]
  PSMD4 (110578588): 26S proteasome non-ATPase regulatory subunit 4 isoform X1 [K03029]
  PSMD14 (110591941): 26S proteasome non-ATPase regulatory subunit 14 [K03030]
  PSMD8 (110590347): 26S proteasome non-ATPase regulatory subunit 8 [K03031]
  PSMD1 (110580709): 26S proteasome non-ATPase regulatory subunit 1 [K03032]
  PSMD3 (110593153): 26S proteasome non-ATPase regulatory subunit 3 [K03033]
  PSMD12 (110570406): 26S proteasome non-ATPase regulatory subunit 12 isoform X1 [K03035]
  PSMD11 (110593275): 26S proteasome non-ATPase regulatory subunit 11 isoform X1 [K03036]
  PSMD6 (110584781): 26S proteasome non-ATPase regulatory subunit 6 isoform X1 [K03037]
  110589248: LOW QUALITY PROTEIN: 26S proteasome non-ATPase regulatory subunit 6-like [K03037]
  PSMD7 (110592293): 26S proteasome non-ATPase regulatory subunit 7 [K03038]
  PSMD13 (110582255): 26S proteasome non-ATPase regulatory subunit 13 [K03039]
  110570779: LOW QUALITY PROTEIN: 26S proteasome regulatory subunit 7-like [K03061]
  PSMC2 (110580165): 26S proteasome regulatory subunit 7 [K03061]
  PSMC1 (110571657): 26S proteasome regulatory subunit 4 [K03062]
  110583235: 26S proteasome regulatory subunit 4-like [K03062]
  PSMC4 (110590075): 26S proteasome regulatory subunit 6B isoform X1 [K03063]
  110578730: LOW QUALITY PROTEIN: 26S proteasome regulatory subunit 10B-like [K03064]
  PSMC6 (110590601): 26S proteasome regulatory subunit 10B isoform X1 [K03064]
  PSMC3 (110575776): 26S proteasome regulatory subunit 6A isoform X1 [K03065]
  PSMC5 (110570464): 26S proteasome regulatory subunit 8 isoform X1 [K03066]
  IFNG (110570569): interferon gamma [K04687]
  ADRM1 (110569906): proteasomal ubiquitin receptor ADRM1 isoform X1 [K06691]
  PSMD9 (110588242): 26S proteasome regulatory subunit N4 [K06693]
  PSME1 (110585128): proteasome activator subunit 1 (PA28 alpha) [K06696]
  110584392: proteasome activator subunit 2 (PA28 beta) [K06697]
  PSME2 (110585593): proteasome activator subunit 2 (PA28 beta) [K06697]
  PSME3 (110573307): proteasome activator complex subunit 3 isoform X3 [K06698]
  110588117: proteasome activator complex subunit 3-like [K06698]
  PSME4 (110590457): proteasome activator subunit 4 [K06699]
  PSMF1 (110579356): proteasome inhibitor PI31 subunit isoform X1 [K06700]
  SEM1 (110580054): 26S proteasome complex subunit SEM1 [K10881]
  110583668: 26S proteasome complex subunit SEM1 [K10881]
  PSMB11 (110585504): 20S proteasome subunit beta 11 [K11598; EC 3.4.25.1]

Name of this pathway: Proteasome - Neomonachus schauinslandi (Hawaiian monk seal)
KEGG pathway nsu03050
Class: Genetic Information Processing > Folding, sorting and degradation
